Phosphonate and phosphinate metabolism - Acidithiobacillus ferrooxidans ATCC 53993
KEGG pathway afe00440
Organism: Acidithiobacillus ferrooxidans ATCC 53993 (Prokaryotes > Bacteria > other Pseudomonadota > Acidithiobacillus)
Genes are placed on KEGG's reference pathway by orthology. The organism may not use every step.
Class: Metabolism > Metabolism of other amino acids

Natural products containing carbon-phosphorous bonds, so-called C-P compounds, are derivatives of phosphonate and phosphinate with substitution of alkyl group for hydrogen of phosphorus-hydrogen bonds. C-P compounds have been found in many organisms, but only protists and bacteria, mostly Actinobacteria, have biosynthetic capacity. A common reaction in the biosynthetic pathway is C-P bond forming reaction from phosphoenolpyruvate (PEP) to phosphonopyruvate (PnPy) catalyzed by PEP phosphomutase. 2-Aminoethylphosphonate (AEP) is the most abundant C-P compound in the natural world. AEP derivatives include phosphonoprotein, phosphonoglycan, and phosphonolipid. Other known C-P compounds are bioactive substances used in medicine (antibiotics) and agriculture (herbicide) such as fosfomycin, FR-33289, rhizocticin, and bialaphos.

## Reactions
  Methylphosphonate => alpha-D-Ribose 1-methylphosphonate 5-triphosphate. ATP + Methylphosphonate <=> alpha-D-Ribose 1-methylphosphonate 5-triphosphate + Adenine (R10185, EC 2.7.8.37). Catalysed by alpha-D-ribose 1-methylphosphonate 5-triphosphate synthase subunit PhnL: Lferr_1930; alpha-D-ribose 1-methylphosphonate 5-triphosphate synthase subunit PhnI: Lferr_1927; alpha-D-ribose 1-methylphosphonate 5-triphosphate synthase subunit PhnH: Lferr_1926; alpha-D-ribose 1-methylphosphonate 5-triphosphate synthase subunit PhnG: Lferr_1925.
  alpha-D-Ribose 1-methylphosphonate 5-triphosphate => alpha-D-Ribose 1-methylphosphonate 5-phosphate. alpha-D-Ribose 1-methylphosphonate 5-triphosphate + H2O <=> alpha-D-Ribose 1-methylphosphonate 5-phosphate + Diphosphate (R10186, EC 3.6.1.63). Catalysed by alpha-D-ribose 1-methylphosphonate 5-triphosphate diphosphatase: Lferr_1931.
  alpha-D-Ribose 1-methylphosphonate 5-phosphate => Methane + alpha-D-Ribose 1,2-cyclic phosphate 5-phosphate. alpha-D-Ribose 1-methylphosphonate 5-phosphate + S-Adenosyl-L-methionine + Reduced acceptor <=> alpha-D-Ribose 1,2-cyclic phosphate 5-phosphate + Methane + L-Methionine + 5'-Deoxyadenosine + Acceptor (R10204, EC 4.7.1.1). Catalysed by alpha-D-ribose 1-methylphosphonate 5-phosphate C-P lyase: Lferr_1928.
  alpha-D-Ribose 1,2-cyclic phosphate 5-phosphate => D-Ribose 1,5-bisphosphate. alpha-D-Ribose 1,2-cyclic phosphate 5-phosphate + H2O <=> D-Ribose 1,5-bisphosphate (R10205, EC 3.1.4.55). Catalysed by phosphoribosyl 1,2-cyclic phosphate phosphodiesterase: Lferr_1107.
